# beta-Alanine metabolism - Oscillibacter hominis
KEGG pathway ohi00410
Organism: Oscillibacter hominis (Prokaryotes > Bacteria > Clostridia > Oscillibacter)
Projected from a reference pathway through KEGG orthologs, so not all of it need apply to this organism.
Only part of this genome's gene assignments is listed here.
Class: Metabolism > Metabolism of other amino acids

[Reactions]
5,6-Dihydrouracil <=> 3-Ureidopropionate. 5,6-Dihydrouracil + H2O <=> 3-Ureidopropionate (R02269, EC 3.5.2.2). Catalysed by dihydropyrimidinase: hydA (H8790_04475).
